MapMan bin: Multi-process regulation > circadian clock system > evening element regulation
Species: Lupinus albus
Database: MapMan bin assignment (PLAZA 5.0)
Identifier: 27.1.6
Parent bin: Multi-process regulation > circadian clock system
Child terms with annotated genes: Multi-process regulation > circadian clock system > evening element regulation > transcriptional co-activator (LNK) (5); Multi-process regulation > circadian clock system > evening element regulation > clock factor (REVEILLE) (4); Multi-process regulation > circadian clock system > evening element regulation > Evening Complex (EC) (15)

Multi-process regulation > circadian clock system > evening element regulation > transcriptional co-activator (LNK) (5):
Lalb_Chr01g0007921 Lalb_Chr04g0256571 Lalb_Chr20g0123061 Lalb_Chr17g0340141 Lalb_Chr10g0097751

Multi-process regulation > circadian clock system > evening element regulation > clock factor (REVEILLE) (4):
- Lalb_Chr10g0096701
- Lalb_Chr19g0130611
- Lalb_Chr21g0314601
- Lalb_Chr03g0034891

Multi-process regulation > circadian clock system > evening element regulation > Evening Complex (EC) (15):
Lalb_Chr25g0280491, Lalb_Chr22g0355951, Lalb_Chr04g0263431, Lalb_Chr07g0181071, Lalb_Chr11g0074961, Lalb_Chr10g0103331, Lalb_Chr10g0103321, Lalb_Chr12g0200061, Lalb_Chr24g0400501, Lalb_Chr08g0232541, Lalb_Chr23g0267721, Lalb_Chr17g0346761, Lalb_Chr22g0357781, Lalb_Chr22g0352471, Lalb_Chr14g0372001
